Pathway: Sesquiterpenoid and triterpenoid biosynthesis - Paracoccidioides brasiliensis
KEGG pathway pbn00909
Organism: Paracoccidioides brasiliensis (Eukaryotes > Fungi > Ascomycetes > Eurotiomycetes)
The steps and any description are KEGG's general ones. This genome's genes are matched to them by orthology.
Class: Metabolism > Metabolism of terpenoids and polyketides

[Reactions]
- trans,trans-Farnesyl diphosphate => Presqualene diphosphate. 2 trans,trans-Farnesyl diphosphate <=> Diphosphate + Presqualene diphosphate (R00702, EC 2.5.1.21). Catalysed by farnesyl-diphosphate farnesyltransferase: PADG_08600.
- Presqualene diphosphate => Squalene. Presqualene diphosphate + NADPH + H+ <=> Diphosphate + Squalene + NADP+ (R02872, EC 2.5.1.21). Catalysed by farnesyl-diphosphate farnesyltransferase: PADG_08600.
- Squalene => (S)-2,3-Epoxysqualene. Squalene + Oxygen + [Reduced NADPH---hemoprotein reductase] <=> (S)-2,3-Epoxysqualene + [Oxidized NADPH---hemoprotein reductase] + H2O (R02874, EC 1.14.14.17). Catalysed by squalene monooxygenase: PADG_02704.
